DNA damage response > homologous recombination repair (HR) > BRCA1-BARD1 DNA-damage response heterodimer
Vanilla planifolia, MapMan bin assignment (PLAZA 5.0)

Identifier: 14.3.1
Parent bin: DNA damage response > homologous recombination repair (HR)
Child terms with annotated genes: DNA damage response > homologous recombination repair (HR) > BRCA1-BARD1 DNA-damage response heterodimer > component BRCA1/BARD1 (3)

DNA damage response > homologous recombination repair (HR) > BRCA1-BARD1 DNA-damage response heterodimer > component BRCA1/BARD1 (3):
- HPP92_008544
- HPP92_014001
- HPP92_024566
